Organism: Mus musculus (translated from human by orthology)

Regulation collected from pathway and interaction resources:
- Prkdc (DNA-dependent protein kinase catalytic subunit) acts on [this gene product] [HPRD, Lit-BM-17, PhosphoPoint; PMID 9679063]
- Binding partners, no direction known: Exosc10 [HINT, IntAct; PMID 17412707, 33961781]; Sh3glb1 [HuRI, IntAct; PMID 32296183, 32814053]; Tsnax [HPRD, Lit-BM-17; PMID 11801738]

Target: C1d
Identifier: O35473
Protein name: Nuclear nucleic acid-binding protein C1D